Organism: Populus trichocarpa
Source: PlantGSEA

Genes (5):
Potri.017G057800, Potri.013G095500, Potri.006G064300, Potri.001G317600, Potri.018G124700

Gene list: KEGG_SUCROSE-PHOSPHATE_SYNTHASE
sucrose-phosphate synthase
